Butanoate metabolism - Sulfurimicrobium lacus skT11
KEGG pathway slac00650
Organism: Sulfurimicrobium lacus skT11 (Prokaryotes > Bacteria > Betaproteobacteria > Sulfurimicrobium)
Projected from a reference pathway through KEGG orthologs, so not all of it need apply to this organism.
Only part of this genome's gene assignments is listed here.
Class: Metabolism > Carbohydrate metabolism

## Reactions
* Succinate semialdehyde => Succinate. Succinate semialdehyde + NAD+ + H2O <=> Succinate + NADH + H+ (R00713, EC 1.2.1.16). Catalysed by succinate-semialdehyde dehydrogenase / glutarate-semialdehyde dehydrogenase: davD (SKTS_10150).
* Succinate semialdehyde => Succinate. Succinate semialdehyde + NADP+ + H2O <=> Succinate + NADPH + H+ (R00714, EC 1.2.1.16, 1.2.1.79). Catalysed by succinate-semialdehyde dehydrogenase / glutarate-semialdehyde dehydrogenase: davD.
* Succinate <=> Fumarate. Quinone + Succinate <=> Hydroquinone + Fumarate (R02164, EC 1.3.5.1). Catalysed by succinate dehydrogenase flavoprotein subunit: sdhA (SKTS_10270); succinate dehydrogenase iron-sulfur subunit: sdhB (SKTS_10280); succinate dehydrogenase cytochrome b subunit: sdhC (SKTS_10250); succinate dehydrogenase membrane anchor subunit: sdhD (SKTS_10260).
* Pyruvate => (S)-2-Acetolactate. (S)-2-Acetolactate + CO2 <=> 2 Pyruvate (R00226, EC 2.2.1.6). Catalysed by acetolactate synthase I/III small subunit: ilvH (SKTS_12440).
* Pyruvate => Acetyl-CoA. 2 Reduced ferredoxin + Acetyl-CoA + CO2 + 2 H+ <=> 2 Oxidized ferredoxin + Pyruvate + CoA (R01196, EC 1.2.7.1, 1.2.7.11). Catalysed by 2-oxoglutarate/2-oxoacid ferredoxin oxidoreductase subunit alpha: SKTS_06200; 2-oxoglutarate/2-oxoacid ferredoxin oxidoreductase subunit beta: SKTS_06210; pyruvate-ferredoxin/flavodoxin oxidoreductase: SKTS_26920.
